Regulon: BGIOSGA019856 targets
Species: Oryza sativa Indica Group
Database: PlantRegMap
Method: promoter scan with the factor's binding motif, no further support

Genes with the motif in their promoter (258):
BGIOSGA000177, BGIOSGA000275, BGIOSGA000361, BGIOSGA000434, BGIOSGA000555, BGIOSGA000575, BGIOSGA000919, BGIOSGA001028, BGIOSGA001299, BGIOSGA001352, BGIOSGA001432, BGIOSGA001590, BGIOSGA001889, BGIOSGA002261, BGIOSGA002289, BGIOSGA002470, BGIOSGA002495, BGIOSGA002844, BGIOSGA002978, BGIOSGA003015, BGIOSGA003436, BGIOSGA003575, BGIOSGA003685, BGIOSGA003846, BGIOSGA004031,
BGIOSGA004032, BGIOSGA004096, BGIOSGA004230, BGIOSGA004303, BGIOSGA004327, BGIOSGA004394, BGIOSGA004418, BGIOSGA004727, BGIOSGA004752, BGIOSGA004907, BGIOSGA004987, BGIOSGA005049, BGIOSGA005337, BGIOSGA005453, BGIOSGA005533, BGIOSGA005635, BGIOSGA005885, BGIOSGA006149, BGIOSGA006182, BGIOSGA006261, BGIOSGA006979, BGIOSGA007094, BGIOSGA007181, BGIOSGA007267, BGIOSGA007763,
BGIOSGA007797, BGIOSGA008300, BGIOSGA008338, BGIOSGA008360, BGIOSGA008392, BGIOSGA008509, BGIOSGA008519, BGIOSGA008672, BGIOSGA008945, BGIOSGA009030, BGIOSGA009037, BGIOSGA009052, BGIOSGA009297, BGIOSGA009429, BGIOSGA009436, BGIOSGA009555, BGIOSGA009561, BGIOSGA009570, BGIOSGA009636, BGIOSGA009992, BGIOSGA010329, BGIOSGA010630, BGIOSGA010779, BGIOSGA010892, BGIOSGA010893,
BGIOSGA010981, BGIOSGA011441, BGIOSGA011645, BGIOSGA012128, BGIOSGA012448, BGIOSGA012451, BGIOSGA012516, BGIOSGA012532, BGIOSGA012718, BGIOSGA012759, BGIOSGA012869, BGIOSGA013753, BGIOSGA013954, BGIOSGA014127, BGIOSGA014213, BGIOSGA014272, BGIOSGA014381, BGIOSGA014476, BGIOSGA014563, BGIOSGA014818, BGIOSGA014900, BGIOSGA015096, BGIOSGA015098, BGIOSGA015149, BGIOSGA015167,
BGIOSGA015199, BGIOSGA015229, BGIOSGA015778, BGIOSGA015780, BGIOSGA015823, BGIOSGA015934, BGIOSGA016326, BGIOSGA016337, BGIOSGA016452, BGIOSGA016583, BGIOSGA016592, BGIOSGA016942, BGIOSGA017330, BGIOSGA017333, BGIOSGA017503, BGIOSGA017509, BGIOSGA017726, BGIOSGA017769, BGIOSGA017853, BGIOSGA017892, BGIOSGA017930, BGIOSGA017953, BGIOSGA018462, BGIOSGA018913, BGIOSGA018917,
BGIOSGA018991, BGIOSGA019279, BGIOSGA019753, BGIOSGA019902, BGIOSGA020026, BGIOSGA020042, BGIOSGA020138, BGIOSGA020309, BGIOSGA020427, BGIOSGA020516, BGIOSGA020599, BGIOSGA020860, BGIOSGA021321, BGIOSGA021586, BGIOSGA021604, BGIOSGA021611, BGIOSGA021656, BGIOSGA021673, BGIOSGA021676, BGIOSGA021677, BGIOSGA021790, BGIOSGA021877, BGIOSGA021943, BGIOSGA022412, BGIOSGA022551,
BGIOSGA022592, BGIOSGA023103, BGIOSGA023248, BGIOSGA023280, BGIOSGA023316, BGIOSGA023413, BGIOSGA023484, BGIOSGA023544, BGIOSGA023637, BGIOSGA023793, BGIOSGA023800, BGIOSGA024240, BGIOSGA024397, BGIOSGA024440, BGIOSGA024629, BGIOSGA024719, BGIOSGA024786, BGIOSGA024899, BGIOSGA025191, BGIOSGA025451, BGIOSGA025643, BGIOSGA025754, BGIOSGA025853, BGIOSGA026373, BGIOSGA026411,
BGIOSGA026538, BGIOSGA026612, BGIOSGA026787, BGIOSGA026799, BGIOSGA026844, BGIOSGA027120, BGIOSGA027378, BGIOSGA027410, BGIOSGA027976, BGIOSGA028131, BGIOSGA028501, BGIOSGA028569, BGIOSGA028570, BGIOSGA028629, BGIOSGA028675, BGIOSGA028790, BGIOSGA029125, BGIOSGA029636, BGIOSGA029858, BGIOSGA030016, BGIOSGA030017, BGIOSGA030062, BGIOSGA030075, BGIOSGA030190, BGIOSGA030317,
BGIOSGA030940, BGIOSGA030959, BGIOSGA031021, BGIOSGA031102, BGIOSGA031232, BGIOSGA031521, BGIOSGA031738, BGIOSGA032603, BGIOSGA032747, BGIOSGA033152, BGIOSGA033153, BGIOSGA033195, BGIOSGA033338, BGIOSGA033341, BGIOSGA033466, BGIOSGA033603, BGIOSGA033647, BGIOSGA033835, BGIOSGA034220, BGIOSGA034528, BGIOSGA034553, BGIOSGA034575, BGIOSGA034723, BGIOSGA034800, BGIOSGA034999,
BGIOSGA035648, BGIOSGA035758, BGIOSGA036102, BGIOSGA036372, BGIOSGA036434, BGIOSGA036471, BGIOSGA036512, BGIOSGA036663, BGIOSGA036674, BGIOSGA036700, BGIOSGA036929, BGIOSGA037239, BGIOSGA037293, BGIOSGA037468, BGIOSGA037503, BGIOSGA037867, BGIOSGA038039, BGIOSGA038040, BGIOSGA038214, BGIOSGA038338, BGIOSGA038362, BGIOSGA038447, BGIOSGA038868, BGIOSGA039045, BGIOSGA039313,
BGIOSGA039335, BGIOSGA039432, BGIOSGA039543, BGIOSGA039551, BGIOSGA039770, BGIOSGA040032, BGIOSGA040183, BGIOSGA040184
